A KEGG organism pathway
Organism: Elizabethkingia meningoseptica (Prokaryotes > Bacteria > Bacteroidota > Elizabethkingia)
Genes are placed on KEGG's reference pathway by orthology. The organism may not use every step.

## Reaction sequence 1
1. Dimethylallyl diphosphate + Isopentenyl diphosphate => Geranyl diphosphate. Dimethylallyl diphosphate + Isopentenyl diphosphate <=> Diphosphate + Geranyl diphosphate (R01658, EC 2.5.1.1). Catalysed by geranylgeranyl diphosphate synthase, type II: BBD33_14030.
2. Geranyl diphosphate + Isopentenyl diphosphate => trans,trans-Farnesyl diphosphate. Geranyl diphosphate + Isopentenyl diphosphate <=> Diphosphate + trans,trans-Farnesyl diphosphate (R02003, EC 2.5.1.10). Catalysed by geranylgeranyl diphosphate synthase, type II: BBD33_14030.
3. trans,trans-Farnesyl diphosphate + Isopentenyl diphosphate => Geranylgeranyl diphosphate. trans,trans-Farnesyl diphosphate + Isopentenyl diphosphate <=> Diphosphate + Geranylgeranyl diphosphate (R02061, EC 2.5.1.29). Catalysed by geranylgeranyl diphosphate synthase, type II: BBD33_14030.

## Reaction sequence 2 (genes listed for only part of it)
1. Acetyl-CoA <=> Acetoacetyl-CoA. 2 Acetyl-CoA <=> CoA + Acetoacetyl-CoA (R00238, EC 2.3.1.9). Catalysed by acetyl-CoA C-acetyltransferase: BBD33_16800, BBD33_16810, BBD33_11645.
2. Acetoacetyl-CoA + Acetyl-CoA => (S)-3-Hydroxy-3-methylglutaryl-CoA. (S)-3-Hydroxy-3-methylglutaryl-CoA + CoA <=> Acetyl-CoA + H2O + Acetoacetyl-CoA (R01978, EC 2.3.3.10). Catalysed by hydroxymethylglutaryl-CoA synthase: BBD33_07560.
3. (S)-3-Hydroxy-3-methylglutaryl-CoA => (R)-Mevalonate. Reaction R02082. No gene is listed for this step.
4. (R)-Mevalonate => (R)-5-Phosphomevalonate. ATP + (R)-Mevalonate <=> ADP + (R)-5-Phosphomevalonate (R02245, EC 2.7.1.36). Catalysed by mevalonate kinase: BBD33_12665.
5. (R)-5-Phosphomevalonate => (R)-5-Diphosphomevalonate. Reaction R03245. No gene is listed for this step.
6. (R)-5-Diphosphomevalonate => Isopentenyl diphosphate. ATP + (R)-5-Diphosphomevalonate <=> ADP + Orthophosphate + Isopentenyl diphosphate + CO2 (R01121, EC 4.1.1.33). Catalysed by diphosphomevalonate decarboxylase: BBD33_07490.
7. Isopentenyl diphosphate <=> Dimethylallyl diphosphate (R01123, EC 5.3.3.2). Catalysed by isopentenyl-diphosphate Delta-isomerase: BBD33_12425.

## Further reactions
(S)-3-Hydroxy-3-methylglutaryl-CoA <=> (R)-Mevalonate. (R)-Mevalonate + CoA + 2 NAD+ <=> (S)-3-Hydroxy-3-methylglutaryl-CoA + 2 NADH + 2 H+ (R02081, EC 1.1.1.88). Catalysed by hydroxymethylglutaryl-CoA reductase: BBD33_00570.
trans,trans-Farnesyl diphosphate => di-trans,poly-cis-Undecaprenyl diphosphate. trans,trans-Farnesyl diphosphate + 8 Isopentenyl diphosphate <=> di-trans,poly-cis-Undecaprenyl diphosphate + 8 Diphosphate (R06447, EC 2.5.1.31). Catalysed by undecaprenyl diphosphate synthase: BBD33_02365.
trans,trans-Farnesyl diphosphate => all-trans-Octaprenyl diphosphate. trans,trans-Farnesyl diphosphate + 5 Isopentenyl diphosphate <=> all-trans-Octaprenyl diphosphate + 5 Diphosphate (R09248, EC 2.5.1.90). Catalysed by octaprenyl-diphosphate synthase: BBD33_10775.

Name of this pathway: Terpenoid backbone biosynthesis - Elizabethkingia meningoseptica
KEGG pathway emg00900
Class: Metabolism > Metabolism of terpenoids and polyketides

## Modules complete in this genome
C10-C20 isoprenoid biosynthesis, bacteria (M00364)
